Organism: Chenopodium quinoa
Source: MapMan bin assignment (MapMan store resource 546)

Subgroup 1 (8):
aur62008797-ra, aur62006607-ra, aur62026538-ra, aur62000259-ra, aur62008062-ra, aur62039446-ra, aur62025442-ra, aur62028640-ra

Subgroup 2 (16):
aur62001376-ra, aur62003647-ra, aur62008474-ra, aur62012211-ra, aur62017810-ra, aur62017957-ra, aur62018484-ra, aur62019446-ra, aur62020939-ra, aur62021297-ra, aur62021617-ra, aur62022844-ra, aur62025592-ra, aur62033214-ra, aur62036178-ra, aur62040578-ra

Subgroup 3 (4):
aur62004657-ra aur62023574-ra aur62024439-ra aur62026030-ra

MapMan bin: Protein modification > phosphorylation > TKL protein kinase superfamily > LRR-X protein kinase families
Identifier: 18.4.1.10
Parent bin: Protein modification > phosphorylation > TKL protein kinase superfamily
Child terms with annotated genes: Protein modification > phosphorylation > TKL protein kinase superfamily > LRR-X protein kinase families > protein kinase (LRR-Xa) (8); Protein modification > phosphorylation > TKL protein kinase superfamily > LRR-X protein kinase families > protein kinase (LRR-Xb) (16); Protein modification > phosphorylation > TKL protein kinase superfamily > LRR-X protein kinase families > protein kinase (LRR-Xc) (4)
